Organism: Zoysia japonica ssp. nagirizaki
Source: MapMan bin assignment (PLAZA 5.0)

Genes assigned to this bin (4):
Zjn_sc00001.1.g00140.1.sm.mkhc Zjn_sc00002.1.g05260.1.sm.mk Zjn_sc00028.1.g04500.1.am.mkhc Zjn_sc00129.1.g00790.1.sm.mk

MapMan bin: Multi-process regulation > phosphatidylinositol and inositol phosphate system > degradation > phosphatidylinositol phospholipase C (PI-PLC)
Identifier: 27.5.2.8
Parent bin: Multi-process regulation > phosphatidylinositol and inositol phosphate system > degradation
